CDP-diacylglycerol biosynthesis in Succiniclasticum ruminis

Class: Phospholipid metabolism. Proteins placed by automatic annotation (unreviewed entries).

Sub-pathway: CDP-diacylglycerol from sn-glycerol 3-phosphate
Step 3 of 3: phosphatidate cytidylyltransferase (EC 2.7.7.41). Genes: SAMN04487864_1123 (A0A1G6N4M5)
  a 1,2-diacyl-sn-glycero-3-phosphate + CTP + H(+) = a CDP-1,2-diacyl-sn-glycerol + diphosphate [RHEA:16229]
